Organism: Enterococcus casseliflavus EC20. Proteins placed by automatic annotation (unreviewed entries).

Sub-pathway: L-leucine from 3-methyl-2-oxobutanoate
Step 1 of 4: 2-isopropylmalate synthase (EC 2.3.3.13). Genes: leuA (ECBG_00625, C9A795)
  3-methyl-2-oxobutanoate + acetyl-CoA + H2O = (2S)-2-isopropylmalate + CoA + H(+) [RHEA:21524]
Step 2 of 4: 3-isopropylmalate dehydratase (EC 4.2.1.33). Genes: leuC (ECBG_00627, C9A797), leuD (ECBG_00628, C9A798)
  (2R,3S)-3-isopropylmalate = (2S)-2-isopropylmalate [RHEA:32287]
Step 3 of 4: 3-isopropylmalate dehydrogenase (EC 1.1.1.85). Genes: leuB (ECBG_00626, C9A796)
  (2R,3S)-3-isopropylmalate + NAD(+) = 4-methyl-2-oxopentanoate + CO2 + NADH [RHEA:32271]
Step 4 of 4: branched-chain-amino-acid transaminase (EC 2.6.1.42). Genes: ECBG_02042 (C9A4V7)
  L-isoleucine + 2-oxoglutarate = (S)-3-methyl-2-oxopentanoate + L-glutamate [RHEA:24801]
  L-leucine + 2-oxoglutarate = 4-methyl-2-oxopentanoate + L-glutamate [RHEA:18321]
  L-valine + 2-oxoglutarate = 3-methyl-2-oxobutanoate + L-glutamate [RHEA:24813]

Pathway: L-leucine biosynthesis (amino-acid biosynthesis) in Enterococcus casseliflavus EC20.
